L-serine biosynthesis in Paraburkholderia phenazinium

Class: Amino-acid biosynthesis. Proteins placed by automatic annotation (unreviewed entries).

Sub-pathway: L-serine from 3-phospho-D-glycerate
Step 2 of 3: phosphoserine transaminase (EC 2.6.1.52). Genes: serC (SAMN05444165_4642, A0A1N6KTG7), serC (SAMN05444165_5424, A0A1N6L062)
  O-phospho-L-serine + 2-oxoglutarate = 3-phosphooxypyruvate + L-glutamate [RHEA:14329]
  4-(phosphooxy)-L-threonine + 2-oxoglutarate = (R)-3-hydroxy-2-oxo-4-phosphooxybutanoate + L-glutamate [RHEA:16573]
Step 3 of 3: phosphoserine phosphatase (EC 3.1.3.3). Genes: SAMN05444165_4057 (A0A1N6KNV2)
  O-phospho-L-serine + H2O = L-serine + phosphate [RHEA:21208]
  O-phospho-D-serine + H2O = D-serine + phosphate [RHEA:24873]
